UMP biosynthesis via de novo pathway in Mandrillus leucophaeus

Class: Pyrimidine metabolism. Proteins placed by automatic annotation (unreviewed entries).

Sub-pathway: (S)-dihydroorotate from bicarbonate
Step 2 of 3: aspartate carbamoyltransferase (EC 2.1.3.2); carbamoyl-phosphate synthase (glutamine-hydrolyzing) (EC 6.3.5.5); dihydroorotase (EC 3.5.2.3); carbamoyl-phosphate synthase (ammonia) (EC 6.3.4.16); glutaminase (EC 3.5.1.2). Genes: ENSMLEG00000031669.1 (A0A2K5YJ64)
  carbamoyl phosphate + L-aspartate = N-carbamoyl-L-aspartate + phosphate + H(+) [RHEA:20013]
  hydrogencarbonate + L-glutamine + 2 ATP + H2O = carbamoyl phosphate + L-glutamate + 2 ADP + phosphate + 2 H(+) [RHEA:18633]
  (S)-dihydroorotate + H2O = N-carbamoyl-L-aspartate + H(+) [RHEA:24296]
  hydrogencarbonate + NH4(+) + 2 ATP = carbamoyl phosphate + 2 ADP + phosphate + 2 H(+) [RHEA:18029]
  L-glutamine + H2O = L-glutamate + NH4(+) [RHEA:15889]

Sub-pathway: orotate from (S)-dihydroorotate (quinone route)
Step 1 of 1: dihydroorotate dehydrogenase (quinone) (EC 1.3.5.2). Genes: ENSMLEG00000031692.1 (A0A2K5YHL7)
  (S)-dihydroorotate + a quinone = orotate + a quinol [RHEA:30187]

Sub-pathway: UMP from orotate
Step 2 of 2: orotidine-5'-phosphate decarboxylase (EC 4.1.1.23); orotate phosphoribosyltransferase (EC 2.4.2.10). Genes: ENSMLEG00000036757.1 (A0A2K5ZBH3)
  orotidine 5'-phosphate + H(+) = UMP + CO2 [RHEA:11596]
  orotidine 5'-phosphate + diphosphate = orotate + 5-phospho-alpha-D-ribose 1-diphosphate [RHEA:10380]
